Pathway: beta-Lactam resistance - Halocella sp. SP3-1
KEGG pathway hals01501
Organism: Halocella sp. SP3-1 (Prokaryotes > Bacteria > Clostridia > Halocella)
Genes are placed on KEGG's reference pathway by orthology. The organism may not use every step.
Class: Human Diseases > Drug resistance: antimicrobial

The beta-lactam antibiotics are the most widely used group of antibiotics, which exert their effect by interfering with the structural crosslinking of peptidoglycans in bacterial cell walls. Over the past decades, a rapid increase in the number of beta-lactam-resistant clinical isolates is observed. Bacterial resistance to beta-lactam antibiotics can be achieved by any of the following strategies: producing inactivating enzymes called beta-lactamases, altering the beta-lactam targets of penicillin-binding proteins (PBPs), reducing transport of beta-lactams into the periplasmic space via changes in porins, and using the mechanisms for exclusion of beta-lactams by way of efflux pumps. Resistance may result from intrinsic properties of organisms, through gene mutations, and through plasmid- and transposon-specified genes.

Interactions and regulation (reference wiring, genes placed by orthology):
- Key: -> activation, -| inhibition, => induced expression, =| repressed expression, --- binding, -+- dissociation, ..> indirect effect, -/- lost interaction, ... state change.
- beta-Lactam antibiotics -| D7D81_14590 [mrcA]; mrdA; the complex of D7D81_04310 [acrB]/D7D81_06460 [acrB]/D7D81_15460 [acrB] + D7D81_04305 [acrA]/D7D81_06455 [acrA]/D7D81_15465 [acrA] + D7D81_04300 [tolC]/D7D81_06450 [tolC]
- beta-Lactam antibiotics -> D7D81_16755 [oppA] group (D7D81_16755 [oppA], D7D81_16750 [oppB], D7D81_16745 [oppC], D7D81_16740 [oppD], D7D81_16735 [oppF]) (indirect effect)
- beta-Lactam antibiotics -> D7D81_11360 [blaR1]
- D7D81_11360 [blaR1] -| D7D81_11365 [blaI]

Genes:
- D7D81_16755: peptide ABC transporter substrate-binding protein [K15580]
- D7D81_16750: ABC transporter permease [K15581]
- D7D81_16745: ABC transporter permease [K15582]
- D7D81_16740: ABC transporter ATP-binding protein [K15583]
- D7D81_16735: ATP-binding cassette domain-containing protein [K10823]
- D7D81_11360: extracellular solute-binding protein [K02172]
- D7D81_11365: BlaI/MecI/CopY family transcriptional regulator [K02171]
- D7D81_04305: efflux RND transporter periplasmic adaptor subunit [K03585]
- D7D81_06455: efflux RND transporter periplasmic adaptor subunit [K03585]
- D7D81_15465: efflux RND transporter periplasmic adaptor subunit [K03585]
- D7D81_04310: efflux RND transporter permease subunit [K18138]
- D7D81_06460: efflux RND transporter permease subunit [K18138]
- D7D81_15460: efflux RND transporter permease subunit [K18138]
- D7D81_04300: TolC family protein [K12340]
- D7D81_06450: TolC family protein [K12340]
- D7D81_14590: PBP1A family penicillin-binding protein [K05366; EC 2.4.99.28, 3.4.16.4]
- mrdA (D7D81_06700): penicillin-binding protein 2 [K05515; EC 3.4.16.4]
